2-deoxy-D-ribose 1-phosphate degradation in Neogale vison

Class: Carbohydrate degradation. Proteins placed by automatic annotation (unreviewed entries).

Sub-pathway: D-glyceraldehyde 3-phosphate and acetaldehyde from 2-deoxy-alpha-D-ribose 1-phosphate
Step 2 of 2: deoxyribose-phosphate aldolase (EC 4.1.2.4). Genes: DERA (A0A8C7BWA2)
  2-deoxy-D-ribose 5-phosphate = D-glyceraldehyde 3-phosphate + acetaldehyde [RHEA:12821]
